L-histidine biosynthesis in Paracoccus thiocyanatus

Class: Amino-acid biosynthesis. Proteins placed by automatic annotation (unreviewed entries).

Sub-pathway: L-histidine from 5-phospho-alpha-D-ribose 1-diphosphate
Step 1 of 9: ATP phosphoribosyltransferase (EC 2.4.2.17). Genes: DIE28_13950 (A0A3D8PAU3)
  1-(5-phospho-beta-D-ribosyl)-ATP + diphosphate = 5-phospho-alpha-D-ribose 1-diphosphate + ATP [RHEA:18473]
Step 2 of 9: phosphoribosyl-ATP diphosphatase (EC 3.6.1.31). Genes: hisE (DIE28_13380, A0A3D8PAM9)
  1-(5-phospho-beta-D-ribosyl)-ATP + H2O = 1-(5-phospho-beta-D-ribosyl)-5'-AMP + diphosphate + H(+) [RHEA:22828]
Step 3 of 9: phosphoribosyl-AMP cyclohydrolase (EC 3.5.4.19); phosphoribosyl-ATP diphosphatase (EC 3.6.1.31). Genes: hisI (DIE28_09635, A0A3D8PD00)
  1-(5-phospho-beta-D-ribosyl)-5'-AMP + H2O = 1-(5-phospho-beta-D-ribosyl)-5-[(5-phospho-beta-D-ribosylamino)methylideneamino]imidazole-4-carboxamide [RHEA:20049]
  1-(5-phospho-beta-D-ribosyl)-ATP + H2O = 1-(5-phospho-beta-D-ribosyl)-5'-AMP + diphosphate + H(+) [RHEA:22828]
Step 4 of 9: 1-(5-phosphoribosyl)-5-[(5-phosphoribosylamino)methylideneamino]imidazole-4-carboxamide isomerase (EC 5.3.1.16). Genes: hisA (DIE28_13370, A0A3D8PB93)
  1-(5-phospho-beta-D-ribosyl)-5-[(5-phospho-beta-D-ribosylamino)methylideneamino]imidazole-4-carboxamide = 5-[(5-phospho-1-deoxy-D-ribulos-1-ylimino)methylamino]-1-(5-phospho-beta-D-ribosyl)imidazole-4-carboxamide [RHEA:15469]
Step 5 of 9: imidazole glycerol-phosphate synthase (EC 4.3.2.10). Genes: hisF (DIE28_13375, A0A3D8P8W0)
  5-[(5-phospho-1-deoxy-D-ribulos-1-ylimino)methylamino]-1-(5-phospho-beta-D-ribosyl)imidazole-4-carboxamide + L-glutamine = D-erythro-1-(imidazol-4-yl)glycerol 3-phosphate + 5-amino-1-(5-phospho-beta-D-ribosyl)imidazole-4-carboxamide + L-glutamate + H(+) [RHEA:24793]
Step 5 of 9: imidazole glycerol-phosphate synthase (EC 4.3.2.10); glutaminase (EC 3.5.1.2). Genes: hisH (DIE28_02185, A0A3D8PH67)
  5-[(5-phospho-1-deoxy-D-ribulos-1-ylimino)methylamino]-1-(5-phospho-beta-D-ribosyl)imidazole-4-carboxamide + L-glutamine = D-erythro-1-(imidazol-4-yl)glycerol 3-phosphate + 5-amino-1-(5-phospho-beta-D-ribosyl)imidazole-4-carboxamide + L-glutamate + H(+) [RHEA:24793]
  L-glutamine + H2O = L-glutamate + NH4(+) [RHEA:15889]
Step 6 of 9: imidazoleglycerol-phosphate dehydratase (EC 4.2.1.19). Genes: hisB (DIE28_02180, A0A3D8PH54)
  D-erythro-1-(imidazol-4-yl)glycerol 3-phosphate = 3-(imidazol-4-yl)-2-oxopropyl phosphate + H2O [RHEA:11040]
Step 7 of 9: histidinol-phosphate transaminase (EC 2.6.1.9). Genes: hisC (DIE28_09465, A0A3D8PAU4)
  L-histidinol phosphate + 2-oxoglutarate = 3-(imidazol-4-yl)-2-oxopropyl phosphate + L-glutamate [RHEA:23744]
Step 9 of 9: histidinol dehydrogenase (EC 1.1.1.23). Genes: hisD (DIE28_11810, A0A3D8PC79)
  L-histidinol + 2 NAD(+) + H2O = L-histidine + 2 NADH + 3 H(+) [RHEA:20641]
